One subsystem of EMBL GEMs Duganella sacchari Sac 22, a genome-scale metabolic model of Duganella sacchari Sac 22: 115 reactions and 83 genes.
The model file names no subsystems; reactions are grouped by the subsystem or pathway that their identifiers have in BiGG, VMH, KEGG or MetaCyc, so a group may be only a fragment of its pathway.

1. 2',3'-cyclic-nucleotide phosphodiesterase (UMP) (periplasm), EC 3.1.4.16
   2',3'-Cyclic UMP + H2O → 3'-UMP + H+  (periplasm)
   Genes: WP_072789511.1

2. 3'-nucleotidase (UMP) (periplasm), EC 3.1.3.6
   3'-UMP + H2O → Phosphate + Uridine  (periplasm)
   Genes: WP_072789511.1

3. 2',3'-cyclic-nucleotide phosphodiesterase (CMP) (periplasm), EC 3.1.4.16
   2',3'-Cyclic CMP + H2O → 3'-cmp + H+  (periplasm)
   Genes: WP_072789511.1

4. 3'-nucleotidase (CMP) (periplasm), EC 3.1.3.6
   3'-cmp + H2O → Cytidine + Phosphate  (periplasm)
   Genes: WP_072789511.1

5. 2',3'-cyclic-nucleotide phosphodiesterase (AMP) (periplasm), EC 3.1.4.16
   2',3'-Cyclic AMP + H2O → 3'-AMP + H+  (periplasm)
   Genes: WP_072789511.1

6. 3'-nucleotidase (AMP) (periplasm), EC 3.1.3.6
   3'-AMP + H2O → Adenosine + Phosphate  (periplasm)
   Genes: WP_072789511.1

7. 2',3'-cyclic-nucleotide phosphodiesterase (GMP) (periplasm), EC 3.1.4.16
   2',3'-Cyclic GMP + H2O → 3'-GMP + H+  (periplasm)
   Genes: WP_072789511.1

8. 3'-nucleotidase (GMP) (periplasm), EC 3.1.3.6
   3'-GMP + H2O → Guanosine + Phosphate  (periplasm)
   Genes: WP_072789511.1

9. Adenylate kinase, EC 2.7.4.3
   AMP + ATP ⇌ 2 ADP  (cytosol)
   Genes: WP_072787146.1

10. Adentylate kinase (GTP), EC 2.7.4.4
   AMP + GTP ⇌ ADP + GDP  (cytosol)
   Genes: WP_072787146.1

11. Adenylate cyclase, EC 4.6.1.1
   ATP → CAMP + Diphosphate  (cytosol)
   Genes: WP_072788814.1 or (WP_084559975.1 and WP_084560290.1)

12. 3',5'-cyclic-nucleotide phosphodiesterase, EC 3.1.4.53
   CAMP + H2O → AMP + H+  (cytosol)
   Genes: WP_072784467.1 or WP_072789336.1 or WP_084560234.1

13. ADPribose diphosphatase, EC 3.6.1.13
   ADPribose + H2O → AMP + 2 H+ + Alpha-D-Ribose 5-phosphate  (cytosol)
   Genes: WP_072780596.1 or WP_072787599.1

14. AMP nucleosidase, EC 3.2.2.4
   AMP + H2O → Adenine + Alpha-D-Ribose 5-phosphate  (cytosol)
   Genes: WP_072784035.1

15. Adenine deaminase, EC 3.5.4.2
   Adenine + H+ + H2O → Hypoxanthine + Ammonium  (cytosol)
   Genes: WP_072785522.1 or WP_072785753.1 or WP_072787034.1

16. Hypoxanthine dehydrogenase, EC 1.17.1.4
   H2O + Hypoxanthine + NAD+ → H+ + NADH + Xanthine  (cytosol)
   Genes: WP_072781499.1 or WP_072787054.1 or (WP_072785168.1 and WP_072785170.1)

17. Purine-nucleoside phosphorylase (Xanthosine), EC 2.4.2.1
   Phosphate + Xanthosine ⇌ Alpha-D-Ribose 1-phosphate + Xanthine  (cytosol)
   Genes: WP_072785118.1

18. Purine-nucleoside phosphorylase (Adenosine), EC 2.4.2.1
   Adenosine + Phosphate ⇌ Adenine + Alpha-D-Ribose 1-phosphate  (cytosol)
   Genes: WP_072785118.1

19. Purine-nucleoside phosphorylase (Deoxyadenosine), EC 2.4.2.1
   Deoxyadenosine + Phosphate ⇌ 2-Deoxy-D-ribose 1-phosphate + Adenine  (cytosol)
   Genes: WP_072785118.1

20. Deoxyuridine phosphorylase, EC 2.4.2.4
   Deoxyuridine + Phosphate ⇌ 2-Deoxy-D-ribose 1-phosphate + Uracil  (cytosol)
   Genes: WP_072785112.1

21. Purine-nucleoside phosphorylase (Deoxyguanosine), EC 2.4.2.4
   Deoxyguanosine + Phosphate ⇌ 2-Deoxy-D-ribose 1-phosphate + Guanine  (cytosol)
   Genes: WP_072785118.1

22. Purine-nucleoside phosphorylase (Deoxyinosine), EC 2.4.2.4
   Deoxyinosine + Phosphate ⇌ 2-Deoxy-D-ribose 1-phosphate + Hypoxanthine  (cytosol)
   Genes: WP_072785118.1

23. Thymidine phosphorylase, EC 2.4.2.4
   Phosphate + Thymidine ⇌ 2-Deoxy-D-ribose 1-phosphate + Thymine  (cytosol)
   Genes: WP_072785112.1

24. Hypoxanthine phosphoribosyltransferase (Hypoxanthine), EC 2.4.2.8
   Hypoxanthine + 5-Phospho-alpha-D-ribose 1-diphosphate → IMP + Diphosphate  (cytosol)
   Genes: WP_072780800.1 or WP_072782863.1

25. 5'-nucleotidase (IMP), EC 3.1.3.5
   H2O + IMP → Inosine + Phosphate  (cytosol)
   Genes: WP_072780836.1

26. Inosine hydrolase, EC 3.2.2.8
   H2O + Inosine → Hypoxanthine + D-Ribose  (cytosol)
   Genes: WP_072780474.1

27. Purine-nucleoside phosphorylase (Inosine), EC 2.4.2.15
   Inosine + Phosphate ⇌ Hypoxanthine + Alpha-D-Ribose 1-phosphate  (cytosol)
   Genes: WP_072785118.1

28. Purine-nucleoside phosphorylase (Guanosine), EC 2.4.2.15
   Guanosine + Phosphate ⇌ Guanine + Alpha-D-Ribose 1-phosphate  (cytosol)
   Genes: WP_072785118.1

29. Guanine deaminase, EC 3.5.4.3
   Guanine + H+ + H2O → Ammonium + Xanthine  (cytosol)
   Genes: WP_072785164.1 or WP_072786066.1 or WP_072787986.1

30. Xanthine dehydrogenase, EC 1.17.1.4
   H2O + NAD+ + Xanthine → H+ + NADH + Urate  (cytosol)
   Genes: WP_072781499.1 or WP_072787054.1 or (WP_072785168.1 and WP_072785170.1)

31. Xanthine phosphoribosyltransferase, EC 2.4.2.8
   5-Phospho-alpha-D-ribose 1-diphosphate + Xanthine → Diphosphate + Xanthosine 5'-phosphate  (cytosol)
   Genes: WP_072780800.1

32. 5'-nucleotidase (XMP), EC 3.1.3.5
   H2O + Xanthosine 5'-phosphate → Phosphate + Xanthosine  (cytosol)
   Genes: WP_072780836.1 or WP_084559960.1

33. Xanthosine hydrolase, EC 3.2.2.1
   H2O + Xanthosine → D-Ribose + Xanthine  (cytosol)
   Genes: WP_072780474.1

34. Guanine phosphoribosyltransferase, EC 2.4.2.8
   Guanine + 5-Phospho-alpha-D-ribose 1-diphosphate → GMP + Diphosphate  (cytosol)
   Genes: WP_072780800.1 or WP_072782863.1

35. Guanylate kinase (GMP:ATP), EC 2.7.4.8
   ATP + GMP ⇌ ADP + GDP  (cytosol)
   Genes: WP_072781354.1

36. 5'-nucleotidase (GMP), EC 3.1.3.5
   GMP + H2O → Guanosine + Phosphate  (cytosol)
   Genes: WP_072780836.1 or WP_084559960.1

37. Uracil phosphoribosyltransferase, EC 2.4.2.9
   5-Phospho-alpha-D-ribose 1-diphosphate + Uracil → Diphosphate + UMP  (cytosol)
   Genes: WP_072790167.1 or WP_072790652.1

38. 5'-nucleotidase (UMP), EC 3.1.3.5
   H2O + UMP → Phosphate + Uridine  (cytosol)
   Genes: WP_072780836.1 or WP_072787143.1 or WP_084559960.1

39. Uridine kinase  ATPUridine, EC 2.7.1.48
   ATP + Uridine → ADP + H+ + UMP  (cytosol)
   Genes: WP_072780972.1 or WP_072784729.1

40. UMP kinase, EC 2.7.4.4
   ATP + UMP ⇌ ADP + UDP  (cytosol)
   Genes: WP_072784450.1 or WP_072787197.1

41. Uridine kinase (GTP:Uridine), EC 2.7.1.48
   GTP + Uridine → GDP + H+ + UMP  (cytosol)
   Genes: WP_072780972.1 or WP_072784729.1

42. Ap4A synthetase, EC 2.7.7
   2 ATP + H+ → P1,P4-Bis(5'-adenosyl) tetraphosphate + Diphosphate  (cytosol)
   Genes: WP_072789498.1

43. Ap4A hydrolase, EC 3.6.1.41
   P1,P4-Bis(5'-adenosyl) tetraphosphate + H2O → 2 ADP + 2 H+  (cytosol)
   Genes: WP_072790669.1

44. ATP amine hydrolysis (spontaneous), EC 3.5.4.18
   ATP + H+ + H2O → ITP + Ammonium  (cytosol)
   Genes: none (spontaneous)

45. Adentylate kinase (ITP)
   AMP + ITP ⇌ ADP + IDP  (cytosol)
   Genes: WP_072787146.1

46. Nucleoside-triphosphatase (ITP), EC 3.6.1.5
   H2O + ITP → H+ + IDP + Phosphate  (cytosol)
   Genes: WP_072790292.1

47. Nucleoside triphosphate pyrophosphorylase (itp), EC 3.6.1.8
   H2O + ITP → H+ + IMP + Diphosphate  (cytosol)
   Genes: WP_072781336.1

48. Cytosine deaminase, EC 3.5.4.1
   Cytosine + H+ + H2O → Ammonium + Uracil  (cytosol)
   Genes: WP_072782116.1 or WP_072787905.1

49. Cytidylate kinase (CMP), EC 2.7.4.25
   ATP + CMP ⇌ ADP + CDP  (cytosol)
   Genes: WP_072787197.1

50. Nucleoside-diphosphate kinase (ATP:CDP), EC 2.7.4.6
   ATP + CDP ⇌ ADP + CTP  (cytosol)
   Genes: WP_072780823.1 or WP_072787146.1

51. Nucleoside-triphosphatase (CTP), EC 3.6.1.5
   CTP + H2O → CDP + H+ + Phosphate  (cytosol)
   Genes: WP_072790292.1

52. Ribonucleoside-diphosphate reductase (CDP), EC 1.17.4.1
   CDP + Reduced thioredoxin → DCDP + H2O + Oxidized thioredoxin  (cytosol)
   Genes: WP_072786062.1 or (WP_072786162.1 and WP_072786163.1)

53. Cytidylate kinase (dCMP), EC 2.7.4.25
   ATP + DCMP ⇌ ADP + DCDP  (cytosol)
   Genes: WP_072787197.1

54. Nucleoside-diphosphate kinase (ATP:dCDP), EC 2.7.4.6
   ATP + DCDP ⇌ ADP + DCTP  (cytosol)
   Genes: WP_072780823.1 or WP_072787146.1

55. DCTP deaminase, EC 3.5.4.13
   DCTP + H+ + H2O → DUTP + Ammonium  (cytosol)
   Genes: WP_072790061.1

56. DUTP diphosphatase, EC 3.6.1.23
   DUTP + H2O → DUMP + H+ + Diphosphate  (cytosol)
   Genes: WP_072781494.1

57. 5'-nucleotidase (dUMP), EC 3.1.3.89
   DUMP + H2O → Deoxyuridine + Phosphate  (cytosol)
   Genes: WP_072780836.1 or WP_072787143.1 or WP_084559960.1

58. Deoxyuridine kinase (ATP:Deoxyuridine), EC 2.7.1.21
   ATP + Deoxyuridine → ADP + DUMP + H+  (cytosol)
   Genes: WP_072787444.1

59. Thymidylate synthase, EC 2.1.1.45
   DUMP + 5,10-Methylenetetrahydrofolate → 7,8-Dihydrofolate + DTMP  (cytosol)
   Genes: WP_072786503.1 or WP_072790105.1

60. DTMP kinase, EC 2.7.4.9
   ATP + DTMP ⇌ ADP + DTDP  (cytosol)
   Genes: WP_072781810.1

61. Nucleoside-diphosphate kinase (ATP:dTDP), EC 2.7.4.6
   ATP + DTDP ⇌ ADP + DTTP  (cytosol)
   Genes: WP_072780823.1 or WP_072787146.1

62. 5'-nucleotidase (dTMP), EC 3.1.3.89
   DTMP + H2O → Phosphate + Thymidine  (cytosol)
   Genes: WP_072780836.1 or WP_072787143.1 or WP_084559960.1

63. Thymidine kinase (ATP:thymidine), EC 2.7.1.21
   ATP + Thymidine → ADP + DTMP + H+  (cytosol)
   Genes: WP_072787444.1

64. Uridylate kinase (dUMP), EC 2.7.4.9
   ATP + DUMP ⇌ ADP + DUDP  (cytosol)
   Genes: WP_072781810.1 or WP_072784450.1

65. Nucleoside-diphosphate kinase (ATP:dUDP), EC 2.7.4.6
   ATP + DUDP ⇌ ADP + DUTP  (cytosol)
   Genes: WP_072780823.1 or WP_072787146.1

66. Ribonucleoside triphosphate reductase  CTP, EC 1.17.4.2
   CTP + Reduced thioredoxin → DCTP + H2O + Oxidized thioredoxin  (cytosol)
   Genes: WP_072783927.1 or WP_072786646.1

67. Diguanylate cyclase
   2 GTP → 2 Diphosphate + Cyclic diguanosine monophosphate  (cytosol)
   Genes: WP_072782415.1 or WP_072782584.1 or WP_072785235.1 or WP_072785236.1 or WP_072786255.1 or WP_072786643.1 or WP_072786875.1 or WP_072787078.1 or WP_072787309.1 or WP_072787413.1 or WP_072787531.1 or WP_072788219.1 or WP_072788331.1 or WP_072788377.1 or WP_072788411.1 or WP_072789304.1 or WP_072789900.1 or WP_084560040.1 or WP_084560068.1 or WP_084560305.1

68. GTP amine hydrolysis (spontaneous)
   GTP + H+ + H2O → Ammonium + XTP  (cytosol)
   Genes: none (spontaneous)

69. Nucleoside triphosphate pyrophosphorylase (xtp), EC 3.6.1.66
   H2O + XTP → H+ + Diphosphate + Xanthosine 5'-phosphate  (cytosol)
   Genes: WP_072781336.1

70. Guanylate cyclase, EC 4.6.1.2
   GTP → 3',5'-Cyclic GMP + Diphosphate  (cytosol)
   Genes: WP_072788814.1

71. 3',5'-cyclic-nucleotide phosphodiesterase, EC 3.1.4.35
   3',5'-Cyclic GMP + H2O → GMP + H+  (cytosol)
   Genes: WP_072784467.1 or WP_072789336.1 or WP_084560234.1

72. Linear diguanylate phosphodiesterase
   H2O + 5-Phosphoguanylyl(3->5)guanosine → 2 GMP + H+  (cytosol)

73. Nucleoside-diphosphate kinase (ATP:GDP), EC 2.7.4.6
   ATP + GDP ⇌ ADP + GTP  (cytosol)
   Genes: WP_072780823.1 or WP_072787146.1

74. Nucleoside-diphosphate kinase (ATP:UDP), EC 2.7.4.6
   ATP + UDP ⇌ ADP + UTP  (cytosol)
   Genes: WP_072780823.1 or WP_072787146.1

75. Ribonucleoside triphosphate reductase  UTP, EC 1.17.4.2
   Reduced thioredoxin + UTP → DUTP + H2O + Oxidized thioredoxin  (cytosol)
   Genes: WP_072783927.1 or WP_072786646.1

76. Nicotinate-nucleotide adenylyltransferase, EC 2.7.7.18
   ATP + H+ + Nicotinate D-ribonucleotide ⇌ Deamino-NAD+ + Diphosphate  (cytosol)
   Genes: WP_072789845.1

77. 5'-nucleotidase (XMP), EC 3.1.3.5
   H2O + Xanthosine 5'-phosphate → Phosphate + Xanthosine  (periplasm)
   Genes: WP_072785161.1

78. 5'-nucleotidase (IMP), EC 3.1.3.5
   H2O + IMP → Inosine + Phosphate  (periplasm)
   Genes: WP_072785161.1

79. 5'-nucleotidase (UMP), EC 3.1.3.5
   H2O + UMP → Phosphate + Uridine  (periplasm)
   Genes: WP_072785161.1

80. 5'-nucleotidase (dCMP), EC 3.1.3.89
   DCMP + H2O → Deoxycytidine + Phosphate  (cytosol)
   Genes: WP_072780836.1 or WP_084559960.1

81. Deoxycytidine deaminase, EC 3.5.4.5
   Deoxycytidine + H+ + H2O → Deoxyuridine + Ammonium  (cytosol)
   Genes: WP_072785110.1

82. 5'-nucleotidase (dCMP), EC 3.1.3.89
   DCMP + H2O → Deoxycytidine + Phosphate  (periplasm)
   Genes: WP_072785161.1

83. 5'-nucleotidase (CMP), EC 3.1.3.91
   CMP + H2O → Cytidine + Phosphate  (cytosol)
   Genes: WP_072780836.1 or WP_084559960.1

84. Cytidine deaminase, EC 3.5.4.5
   Cytidine + H+ + H2O → Ammonium + Uridine  (cytosol)
   Genes: WP_072785110.1

85. ATP:cytidine 5'-phosphotransferase, EC 2.7.1.48
   ATP + Cytidine → ADP + CMP + H+  (cytosol)
   Genes: WP_072784729.1

86. Cytidine kinase (GTP), EC 2.7.1.48
   Cytidine + GTP → CMP + GDP + H+  (cytosol)
   Genes: WP_072780972.1 or WP_072784729.1

87. 5'-nucleotidase (CMP), EC 3.1.3.91
   CMP + H2O → Cytidine + Phosphate  (periplasm)
   Genes: WP_072785161.1

88. 5'-nucleotidase (dTMP), EC 3.1.3.89
   DTMP + H2O → Phosphate + Thymidine  (periplasm)
   Genes: WP_072785161.1

89. 5'-nucleotidase (dAMP), EC 3.1.3.89
   DAMP + H2O → Deoxyadenosine + Phosphate  (periplasm)
   Genes: WP_072785161.1

90. 5'-nucleotidase (AMP), EC 3.1.3.5
   AMP + H2O → Adenosine + Phosphate  (cytosol)
   Genes: WP_072780836.1 or WP_084559960.1

91. Adenosine deaminase, EC 3.5.4.4
   Adenosine + H+ + H2O → Inosine + Ammonium  (cytosol)
   Genes: WP_072781474.1

92. Adenosine kinase, EC 2.7.1.74
   Adenosine + ATP → ADP + AMP + H+  (cytosol)
   Genes: WP_072787146.1 or WP_072790579.1

93. 5'-nucleotidase (AMP), EC 3.1.3.5
   AMP + H2O → Adenosine + Phosphate  (periplasm)
   Genes: WP_072785161.1

94. 5'-nucleotidase (dGMP), EC 3.1.3.89
   DGMP + H2O → Deoxyguanosine + Phosphate  (periplasm)
   Genes: WP_072785161.1

95. 5'-nucleotidase (GMP), EC 3.1.3.5
   GMP + H2O → Guanosine + Phosphate  (periplasm)
   Genes: WP_072785161.1

96. Nucleoside-triphosphatase (GTP), EC 3.6.5.6
   GTP + H2O → GDP + H+ + Phosphate  (cytosol)
   Genes: WP_072790292.1

97. Nucleoside triphosphate pyrophosphorylase (gtp), EC 3.6.1.8
   GTP + H2O → GMP + H+ + Diphosphate  (cytosol)
   Genes: WP_072785202.1

98. Ribonucleoside-diphosphate reductase (ADP), EC 1.17.4.1
   ADP + Reduced thioredoxin → DADP + H2O + Oxidized thioredoxin  (cytosol)
   Genes: WP_072786062.1 or (WP_072786162.1 and WP_072786163.1)

99. Deoxyadenylate kinase, EC 2.7.4.3
   ATP + DAMP ⇌ ADP + DADP  (cytosol)
   Genes: WP_072787146.1 or WP_072788185.1

100. Nucleoside-diphosphate kinase (ATP:dADP), EC 2.7.4.6
   ATP + DADP ⇌ ADP + DATP  (cytosol)
   Genes: WP_072780823.1 or WP_072787146.1

101. DATP amine hydrolysis (spontaneous)
   DATP + H+ + H2O → DITP + Ammonium  (cytosol)
   Genes: none (spontaneous)

102. Nucleoside triphosphate pyrophosphorylase (ditp), EC 3.6.1.66
   DITP + H2O → DIMP + H+ + Diphosphate  (cytosol)
   Genes: WP_072781336.1

103. 5'-nucleotidase (dIMP)
   DIMP + H2O → Deoxyinosine + Phosphate  (cytosol)
   Genes: WP_072780836.1

104. Nucleoside triphosphate pyrophosphorylase (datp), EC 3.6.1.19
   DATP + H2O → DAMP + H+ + Diphosphate  (cytosol)
   Genes: WP_072786912.1

105. 5'-nucleotidase (dAMP), EC 3.1.3.89
   DAMP + H2O → Deoxyadenosine + Phosphate  (cytosol)
   Genes: WP_072780836.1 or WP_084559960.1

106. Deoxyadenosine deaminase, EC 3.5.4.4
   Deoxyadenosine + H+ + H2O → Deoxyinosine + Ammonium  (cytosol)
   Genes: WP_072781474.1

107. Ribonucleoside-diphosphate reductase (GDP), EC 1.17.4.1
   GDP + Reduced thioredoxin → DGDP + H2O + Oxidized thioredoxin  (cytosol)
   Genes: WP_072786062.1 or (WP_072786162.1 and WP_072786163.1)

108. Deoxyguanylate kinase (dGMP:ATP), EC 2.7.4.8
   ATP + DGMP ⇌ ADP + DGDP  (cytosol)
   Genes: WP_072781354.1

109. Nucleoside-diphosphate kinase (ATP:dGDP), EC 2.7.4.6
   ATP + DGDP ⇌ ADP + DGTP  (cytosol)
   Genes: WP_072780823.1 or WP_072787146.1

110. Nucleoside triphosphate pyrophosphorylase (dgtp), EC 3.6.1.19
   DGTP + H2O → DGMP + H+ + Diphosphate  (cytosol)
   Genes: WP_072785202.1

111. 5'-nucleotidase (dGMP), EC 3.1.3.89
   DGMP + H2O → Deoxyguanosine + Phosphate  (cytosol)
   Genes: WP_072780836.1 or WP_084559960.1

112. Nucleoside triphosphate tripolyhydrolase, EC 3.1.5.1
   DGTP + H2O → Deoxyguanosine + Inorganic triphosphate  (cytosol)
   Genes: WP_072786857.1

113. Ribonucleoside-diphosphate reductase (UDP), EC 1.17.4.1
   Reduced thioredoxin + UDP → DUDP + H2O + Oxidized thioredoxin  (cytosol)
   Genes: WP_072786062.1 or (WP_072786162.1 and WP_072786163.1)

114. Ribonucleoside triphosphate reductase  ATP, EC 1.17.4.2
   ATP + Reduced thioredoxin → DATP + H2O + Oxidized thioredoxin  (cytosol)
   Genes: WP_072783927.1 or WP_072786646.1

115. Ribonucleoside triphosphate reductase  GTP, EC 1.17.4.2
   GTP + Reduced thioredoxin → DGTP + H2O + Oxidized thioredoxin  (cytosol)
   Genes: WP_072783927.1 or WP_072786646.1

Subsystem: Nucleotide Salvage Pathway